Organism: Capsella grandiflora
Source: PlantRegMap
Method: promoter scan with the factor's binding motif, no further support

Genes with the motif in their promoter (210):
Cagra.1085s0068, Cagra.1390s0035, Cagra.0631s0003, Cagra.0483s0023, Cagra.0248s0102, Cagra.1365s0025, Cagra.0483s0085, Cagra.3055s0008, Cagra.3356s0086, Cagra.0925s0037, Cagra.0622s0003, Cagra.3812s0004, Cagra.8436s0003, Cagra.4643s0002, Cagra.7002s0001, Cagra.0239s0076, Cagra.1968s0122, Cagra.1398s0027, Cagra.2849s0003, Cagra.1225s0078, Cagra.0891s0004, Cagra.5249s0011, Cagra.0248s0103, Cagra.6622s0009, Cagra.0876s0023,
Cagra.6777s0009, Cagra.1968s0067, Cagra.7487s0002, Cagra.0664s0076, Cagra.2350s0058, Cagra.0380s0072, Cagra.1891s0026, Cagra.20132s0004, Cagra.3467s0040, Cagra.2236s0027, Cagra.1961s0051, Cagra.1642s0108, Cagra.3346s0031, Cagra.4395s0212, Cagra.6942s0013, Cagra.1618s0003, Cagra.1618s0006, Cagra.4395s0213, Cagra.7985s0003, Cagra.0876s0010, Cagra.2192s0015, Cagra.0096s0049, Cagra.2213s0003, Cagra.0537s0010, Cagra.10510s0002,
Cagra.1642s0093, Cagra.0926s0060, Cagra.0483s0024, Cagra.7526s0029, Cagra.0534s0012, Cagra.0799s0069, Cagra.2027s0003, Cagra.5013s0008, Cagra.0537s0007, Cagra.0998s0027, Cagra.1220s0007, Cagra.1841s0007, Cagra.10175s0001, Cagra.19206s0001, Cagra.1671s0302, Cagra.0666s0034, Cagra.0216s0026, Cagra.1004s0003, Cagra.0570s0043, Cagra.19733s0003, Cagra.10269s0001, Cagra.1133s0001, Cagra.5627s0001, Cagra.2179s0006, Cagra.0753s0012,
Cagra.0147s0016, Cagra.22714s0001, Cagra.0147s0015, Cagra.1390s0023, Cagra.3346s0019, Cagra.8967s0003, Cagra.0712s0035, Cagra.8641s0002, Cagra.3346s0017, Cagra.1838s0024, Cagra.1663s0007, Cagra.20869s0001, Cagra.5449s0001, Cagra.10496s0001, Cagra.2350s0017, Cagra.16111s0003, Cagra.9553s0004, Cagra.1917s0017, Cagra.1968s0074, Cagra.1536s0007, Cagra.5647s0061, Cagra.0062s0036, Cagra.0993s0017, Cagra.0824s0007, Cagra.4553s0033,
Cagra.0952s0003, Cagra.1310s0001, Cagra.1905s0007, Cagra.5647s0060, Cagra.2236s0032, Cagra.0447s0012, Cagra.1632s0034, Cagra.0084s0034, Cagra.0448s0007, Cagra.8085s0002, Cagra.3997s0003, Cagra.5742s0013, Cagra.6942s0012, Cagra.0026s0030, Cagra.0316s0067, Cagra.0352s0033, Cagra.3782s0031, Cagra.1671s0307, Cagra.0133s0121, Cagra.0239s0035, Cagra.3457s0001, Cagra.2179s0044, Cagra.1838s0047, Cagra.0114s0009, Cagra.0824s0006,
Cagra.2310s0018, Cagra.4033s0003, Cagra.2584s0007, Cagra.0925s0040, Cagra.2622s0009, Cagra.1642s0098, Cagra.1618s0002, Cagra.2991s0051, Cagra.23315s0001, Cagra.12832s0001, Cagra.11485s0001, Cagra.1671s0380, Cagra.0239s0053, Cagra.0834s0006, Cagra.0179s0024, Cagra.10834s0003, Cagra.3807s0036, Cagra.11292s0001, Cagra.3285s0014, Cagra.1091s0002, Cagra.0993s0068, Cagra.0483s0056, Cagra.0434s0046, Cagra.1642s0058, Cagra.2622s0027,
Cagra.1671s0263, Cagra.7286s0006, Cagra.0551s0002, Cagra.4214s0003, Cagra.2764s0003, Cagra.1671s0130, Cagra.8024s0009, Cagra.0363s0006, Cagra.14972s0002, Cagra.5017s0004, Cagra.1642s0057, Cagra.1696s0021, Cagra.3807s0053, Cagra.7712s0002, Cagra.1961s0079, Cagra.2481s0004, Cagra.2848s0046, Cagra.3395s0001, Cagra.2350s0016, Cagra.5164s0002, Cagra.0096s0033, Cagra.1390s0024, Cagra.9490s0016, Cagra.1013s0032, Cagra.16111s0002,
Cagra.6347s0002, Cagra.3126s0015, Cagra.1013s0033, Cagra.2991s0057, Cagra.2097s0002, Cagra.6814s0003, Cagra.5647s0018, Cagra.1642s0029, Cagra.0239s0074, Cagra.0609s0004, Cagra.0268s0012, Cagra.4909s0053, Cagra.0483s0032, Cagra.9568s0001, Cagra.0084s0021, Cagra.0542s0042, Cagra.4091s0005, Cagra.1078s0008, Cagra.2098s0030, Cagra.4214s0004, Cagra.1365s0116, Cagra.22929s0001, Cagra.6333s0010, Cagra.1398s0026, Cagra.4153s0009,
Cagra.4093s0002, Cagra.10399s0009, Cagra.2848s0065, Cagra.5961s0002, Cagra.1508s0148, Cagra.3812s0005, Cagra.0434s0013, Cagra.1671s0171, Cagra.3449s0009, Cagra.0716s0052

Regulon: Cagra.8874s0007 targets
